Organism: Punica granatum
Source: MapMan bin assignment (PLAZA 5.0)

Genes assigned to this bin (3):
- PGR031G1073
- PGR044G1086
- PGR088G0009

MapMan bin: DNA damage response > homologous recombination repair (HR) > repair factor (MDC1)
Identifier: 14.3.5
Parent bin: DNA damage response > homologous recombination repair (HR)
